Ethylene biosynthesis via 2-oxoglutarate in Pseudomonas kairouanensis

Class: Alkene biosynthesis. Proteins placed by automatic annotation (unreviewed entries).

Member: 2-oxoglutarate/L-arginine monooxygenase/decarboxylase (succinate-forming) (EC 1.14.20.7); 2-oxoglutarate dioxygenase (ethylene-forming) (EC 1.13.12.19). Genes: DYL59_14435 (A0A4Z0AQZ6)
  L-arginine + 2-oxoglutarate + O2 = guanidine + L-glutamate 5-semialdehyde + succinate + CO2 [RHEA:31535]
  2-oxoglutarate + O2 + 2 H(+) = ethene + 3 CO2 + H2O [RHEA:31523]
